Gut microbiome atlas model msp_1826: Tryptophan metabolism
Organism: unclassified Barnesiellaceae (metagenomic species pangenome msp_1826)
7 reactions.
The model file names no subsystems; reactions are grouped by the subsystem or pathway that their identifiers have in BiGG, VMH, KEGG or MetaCyc, so a group may be only a fragment of its pathway.

1. N-Formylanthranilate amidohydrolase (rxn00729), EC 3.5.1.9
   H2O + Formylanthranilate <=> Formate + H+ + Anthranilate  (cytosol)

2. N-Formyl-L-kynurenine amidohydrolase (rxn01437), EC 3.5.1.9
   H2O + N-Formylkynurenine <=> Formate + H+ + L-Kynurenine  (cytosol)

3. Aryl-formylamine amidohydrolase (rxn03362), EC 3.5.1.9
   H2O + 5-Hydroxy-N-formylkynurenine <=> Formate + H+ + 5-Hydroxykynurenine  (cytosol)

4. Indole-3-acetaldehyde:NAD+ oxidoreductase (rxn01937), EC 1.2.1.3
   H2O + NAD + Indoleacetaldehyde => NADH + 2 H+ + Indoleacetate  (cytosol)

5. 3-Indoleacetonitrile aminohydrolase (rxn02219), EC 3.5.5.1
   2 H2O + 3-Indoleacetonitrile <=> NH3 + Indoleacetate  (cytosol)

6. 5-Hydroxyindoleacetaldehyde:NAD+ oxidoreductase (rxn03354), EC 1.2.1.3
   H2O + NAD + 5-Hydroxyindoleacetaldehyde => NADH + 2 H+ + 5-Hydroxyindoleacetate  (cytosol)

7. Hydorogen-peroxide:hydrogen-peroxide oxidoreductase (rxn11962), EC 1.11.1.6
   4 O2 + 2 3-Hydroxyanthranilate => 2 H2O2 + 2 O2- + Cinnavalininate  (cytosol)